Glyoxylate cycle in Bermanella marisrubri

Class: Carbohydrate metabolism. Proteins placed by automatic annotation (unreviewed entries).

Sub-pathway: (S)-malate from isocitrate
Step 2 of 2: malate synthase (EC 2.3.3.9). Genes: glcB (RED65_01730, Q1N4I8)
  glyoxylate + acetyl-CoA + H2O = (S)-malate + CoA + H(+) [RHEA:18181]
